Pathway: Tyrosine metabolism - Halorarum halophilum
KEGG pathway halg00350
Organism: Halorarum halophilum (Prokaryotes > Archaea > Methanobacteriota > Halorarum)
Projected from a reference pathway through KEGG orthologs, so not all of it need apply to this organism.
Class: Metabolism > Amino acid metabolism

Reactions
  L-Tyrosine <=> 3-(4-Hydroxyphenyl)pyruvate. L-Tyrosine + 2-Oxoglutarate <=> 3-(4-Hydroxyphenyl)pyruvate + L-Glutamate (R00734, EC 2.6.1.1, 2.6.1.9). Catalysed by aspartate aminotransferase: HUG10_05280, HUG10_08425, HUG10_14010, HUG10_14920; histidinol-phosphate aminotransferase: HUG10_05835.
  L-Tyrosine => Tyramine. L-Tyrosine <=> Tyramine + CO2 (R00736, EC 4.1.1.25). Catalysed by tyrosine decarboxylase / aspartate 1-decarboxylase: mfnA (HUG10_01995).
  2,5-Dihydroxybenzoate => Maleylpyruvate. 2,5-Dihydroxybenzoate + Oxygen <=> Maleylpyruvate (R02656, EC 1.13.11.4). Catalysed by gentisate 1,2-dioxygenase: HUG10_18615.
  4-Hydroxyphenylacetaldehyde => 4-Hydroxyphenylethanol. 4-Hydroxyphenylethanol + NAD+ <=> 4-Hydroxyphenylacetaldehyde + NADH + H+ (R04304, EC 1.1.1.90). Catalysed by aryl-alcohol dehydrogenase: HUG10_14280.
  2,4-Dihydroxyhept-2-enedioate => Succinate semialdehyde. Succinate semialdehyde + Pyruvate <=> 2,4-Dihydroxyhept-2-enedioate (R01647, EC 4.1.2.52). Catalysed by 4-hydroxy-2-oxoheptanedioate aldolase: HUG10_06935, HUG10_07060, HUG10_08700.
  Succinate semialdehyde => Succinate. Succinate semialdehyde + NAD+ + H2O <=> Succinate + NADH + H+ (R00713, EC 1.2.1.16). Catalysed by succinate-semialdehyde dehydrogenase / glutarate-semialdehyde dehydrogenase: HUG10_05550.
  Succinate semialdehyde => Succinate. Succinate semialdehyde + NADP+ + H2O <=> Succinate + NADPH + H+ (R00714, EC 1.2.1.16, 1.2.1.79). Catalysed by succinate-semialdehyde dehydrogenase / glutarate-semialdehyde dehydrogenase: HUG10_05550.
  (R)-3-(4-Hydroxyphenyl)lactate <=> 3-(4-Hydroxyphenyl)pyruvate. (R)-3-(4-Hydroxyphenyl)lactate + NAD+ <=> 3-(4-Hydroxyphenyl)pyruvate + NADH + H+ (R03337, EC 1.1.1.237). Catalysed by hydroxycarboxylate dehydrogenase B: HUG10_07180.
  (R)-3-(4-Hydroxyphenyl)lactate <=> 3-(4-Hydroxyphenyl)pyruvate. (R)-3-(4-Hydroxyphenyl)lactate + NADP+ <=> 3-(4-Hydroxyphenyl)pyruvate + NADPH + H+ (R03339, EC 1.1.1.237). Catalysed by hydroxycarboxylate dehydrogenase B: HUG10_07180.
  3,4-Dihydroxyphenylethyleneglycol <=> 3,4-Dihydroxymandelaldehyde. 3,4-Dihydroxyphenylethyleneglycol + NAD+ <=> 3,4-Dihydroxymandelaldehyde + NADH + H+ (R04880, EC 1.1.1.1). Catalysed by alcohol dehydrogenase: HUG10_01885.
